One subsystem of 10093 (GEMsforTrophicLevels), a genome-scale metabolic model of Mus pahari: 76 reactions and 66 genes.

1. HMR_0453, EC 1.1.1.1, 1.1.1.2, 1.1.1.21, 1.1.1.72
   glyceraldehyde + H+ + NADPH <=> glycerol + NADP+  (cytosol)
   Genes: Akr1b1 or LOC110315313 or LOC110315329 or Adh7 or LOC110320167 or Adh4 or LOC110319844 or Akr1a1
   Evidence: PMID 11716357, 6753936, 6815419, 8916913, 9693960

2. HMR_0456, EC 1.2.1.3
   glyceraldehyde + H2O + NAD+ => glycerate + 2 H+ + NADH  (cytosol)
   Genes: LOC110331656 or Aldh7a1 or Aldh2 or Aldh9a1 or Aldh1b1
   Evidence: PMID 12705826, 170276, 6189823, 6285247, 8155713

3. HMR_0458, EC 1.1.1.1, 1.1.1.2, 1.1.1.21, 1.1.1.72
   glycerol + NADP+ => glyceraldehyde + H+ + NADPH  (mitochondria)
   Genes: Akr1b1 or LOC110315313 or LOC110315329 or Adh7 or LOC110320167 or Adh4 or LOC110319844 or Akr1a1
   Evidence: PMID 11716357, 6753936, 6815419, 8916913, 9693960

4. HMR_0459, EC 1.2.1.3
   glyceraldehyde + H2O + NAD+ => glycerate + 2 H+ + NADH  (mitochondria)
   Genes: LOC110331656 or Aldh7a1 or Aldh2 or Aldh9a1 or Aldh1b1
   Evidence: PMID 12705826, 170276, 6189823, 6285247, 8155713

5. HMR_0463, EC 3.1.1.4
   H2O + PC-LD pool => 2-lysolecithin pool + H+ + fatty acid pool  (endoplasmic reticulum)
   Genes: Pla2g2a or LOC110336749 or LOC110330079 or Pla2g3 or Pla2g6 or Pla2g4c or Pla2g1b or MGP_PahariEiJ_G0025600 or Pla2g4b or Pla2g4e or Pla2g4d or Pla2g4f or Pla2g12a or Pla2g4a or Pla2g2c or Pla2g2f or Pla2g2d or Pla2g5 or Pla2g2e or Plb1 or Pla2g12b
   Evidence: PMID 11275266, 14744027, 7356635

6. HMR_0486, EC 2.3.1.15
   lauroyl-CoA + sn-glycerol-3-phosphate => 1-acylglycerol-3P-laur + CoA  (cytosol)
   Genes: Gpam or Gpat3 or Gpat4 or Gpat2
   Evidence: PMID 12573444, 17170135, 17389595

7. HMR_0487, EC 2.3.1.15
   sn-glycerol-3-phosphate + tridecanoyl-CoA => 1-acylglycerol-3P-tridec + CoA  (cytosol)
   Genes: Gpam or Gpat3 or Gpat4 or Gpat2
   Evidence: PMID 12573444, 17170135, 17389595

8. HMR_0488, EC 2.3.1.15
   myristoyl-CoA + sn-glycerol-3-phosphate => 1-acylglycerol-3P-myrist + CoA  (cytosol)
   Genes: Gpam or Gpat3 or Gpat4 or Gpat2
   Evidence: PMID 12573444, 17170135, 17389595

9. HMR_0489, EC 2.3.1.15
   (9E)-tetradecenoyl-CoA + sn-glycerol-3-phosphate => 1-acylglycerol-3P-9-tetrade + CoA  (cytosol)
   Genes: Gpam or Gpat3 or Gpat4 or Gpat2
   Evidence: PMID 12573444, 17170135, 17389595

10. HMR_0490, EC 2.3.1.15
   (7Z)-tetradecenoyl-CoA + sn-glycerol-3-phosphate => 1-acylglycerol-3P-7-tetrade + CoA  (cytosol)
   Genes: Gpam or Gpat3 or Gpat4 or Gpat2
   Evidence: PMID 12573444, 17170135, 17389595

11. HMR_0491, EC 2.3.1.15
   5-tetradecenoyl-CoA + sn-glycerol-3-phosphate => 1-acylglycerol-3P-5-tetrade + CoA  (cytosol)
   Genes: Gpam or Gpat3 or Gpat4 or Gpat2
   Evidence: PMID 12573444, 17170135, 17389595

12. HMR_0492, EC 2.3.1.15
   pentadecanoyl-CoA + sn-glycerol-3-phosphate => 1-acylglycerol-3P-pentade + CoA  (cytosol)
   Genes: Gpam or Gpat3 or Gpat4 or Gpat2
   Evidence: PMID 12573444, 17170135, 17389595

13. HMR_0493, EC 2.3.1.15
   palmitoyl-CoA + sn-glycerol-3-phosphate => 1-acylglycerol-3P-palm + CoA  (cytosol)
   Genes: Gpam or Gpat3 or Gpat4 or Gpat2
   Evidence: PMID 12573444, 17170135, 17389595

14. HMR_0494, EC 2.3.1.15
   palmitoleoyl-CoA + sn-glycerol-3-phosphate => 1-acylglycerol-3P-palmn + CoA  (cytosol)
   Genes: Gpam or Gpat3 or Gpat4 or Gpat2
   Evidence: PMID 12573444, 17170135, 17389595

15. HMR_0495, EC 2.3.1.15
   7-hexadecenoyl-CoA + sn-glycerol-3-phosphate => 1-acylglycerol-3P-7-hexade + CoA  (cytosol)
   Genes: Gpam or Gpat3 or Gpat4 or Gpat2
   Evidence: PMID 12573444, 17170135, 17389595

16. HMR_0496, EC 2.3.1.15
   heptadecanoyl-CoA + sn-glycerol-3-phosphate => 1-acylglycerol-3P-heptade + CoA  (cytosol)
   Genes: Gpam or Gpat3 or Gpat4 or Gpat2
   Evidence: PMID 12573444, 17170135, 17389595

17. HMR_0497, EC 2.3.1.15
   (10Z)-heptadecenoyl-CoA + sn-glycerol-3-phosphate => 1-acylglycerol-3P-10-heptade + CoA  (cytosol)
   Genes: Gpam or Gpat3 or Gpat4 or Gpat2
   Evidence: PMID 12573444, 17170135, 17389595

18. HMR_0498, EC 2.3.1.15
   9-heptadecenoyl-CoA + sn-glycerol-3-phosphate => 1-acylglycerol-3P-9-heptade + CoA  (cytosol)
   Genes: Gpam or Gpat3 or Gpat4 or Gpat2
   Evidence: PMID 12573444, 17170135, 17389595

19. HMR_0499, EC 2.3.1.15
   sn-glycerol-3-phosphate + stearoyl-CoA => 1-acylglycerol-3P-stea + CoA  (cytosol)
   Genes: Gpam or Gpat3 or Gpat4 or Gpat2
   Evidence: PMID 12573444, 17170135, 17389595

20. HMR_0500, EC 2.3.1.15
   (13Z)-octadecenoyl-CoA + sn-glycerol-3-phosphate => 1-acylglycerol-3P-13-octade + CoA  (cytosol)
   Genes: Gpam or Gpat3 or Gpat4 or Gpat2
   Evidence: PMID 12573444, 17170135, 17389595

21. HMR_0501, EC 2.3.1.15
   cis-vaccenoyl-CoA + sn-glycerol-3-phosphate => 1-acylglycerol-3P-cis-vac + CoA  (cytosol)
   Genes: Gpam or Gpat3 or Gpat4 or Gpat2
   Evidence: PMID 12573444, 17170135, 17389595

22. HMR_0502, EC 2.3.1.15
   oleoyl-CoA + sn-glycerol-3-phosphate => 1-acylglycerol-3P-ol + CoA  (cytosol)
   Genes: Gpam or Gpat3 or Gpat4 or Gpat2
   Evidence: PMID 12573444, 17170135, 17389595

23. HMR_0503, EC 2.3.1.15
   (9E)-octadecenoyl-CoA + sn-glycerol-3-phosphate => 1-acylglycerol-3P-9-octade + CoA  (cytosol)
   Genes: Gpam or Gpat3 or Gpat4 or Gpat2
   Evidence: PMID 12573444, 17170135, 17389595

24. HMR_0504, EC 2.3.1.15
   (7Z)-octadecenoyl-CoA + sn-glycerol-3-phosphate => 1-acylglycerol-3P-7-octade + CoA  (cytosol)
   Genes: Gpam or Gpat3 or Gpat4 or Gpat2
   Evidence: PMID 12573444, 17170135, 17389595

25. HMR_0505, EC 2.3.1.15
   (6Z,9Z)-octadecadienoyl-CoA + sn-glycerol-3-phosphate => 1-acylglycerol-3P-6,9-octa + CoA  (cytosol)
   Genes: Gpam or Gpat3 or Gpat4 or Gpat2
   Evidence: PMID 12573444, 17170135, 17389595

26. HMR_0506, EC 2.3.1.15
   nonadecanoyl-CoA + sn-glycerol-3-phosphate => 1-acylglycerol-3P-nanode + CoA  (cytosol)
   Genes: Gpam or Gpat3 or Gpat4 or Gpat2

27. HMR_0507, EC 2.3.1.15
   eicosanoyl-CoA + sn-glycerol-3-phosphate => 1-acylglycerol-3P-eico + CoA  (cytosol)
   Genes: Gpam or Gpat3 or Gpat4 or Gpat2
   Evidence: PMID 12573444, 17170135, 17389595

28. HMR_0508, EC 2.3.1.15
   (13Z)-eicosenoyl-CoA + sn-glycerol-3-phosphate => 1-acylglycerol-3P-13-eicose + CoA  (cytosol)
   Genes: Gpam or Gpat3 or Gpat4 or Gpat2
   Evidence: PMID 12573444, 17170135, 17389595

29. HMR_0509, EC 2.3.1.15
   (11Z)-eicosenoyl-CoA + sn-glycerol-3-phosphate => 1-acylglycerol-3P-11-eico + CoA  (cytosol)
   Genes: Gpam or Gpat3 or Gpat4 or Gpat2
   Evidence: PMID 12573444, 17170135, 17389595

30. HMR_0510, EC 2.3.1.15
   9-eicosenoyl-CoA + sn-glycerol-3-phosphate => 1-acylglycerol-3P-9-eicose + CoA  (cytosol)
   Genes: Gpam or Gpat3 or Gpat4 or Gpat2
   Evidence: PMID 12573444, 17170135, 17389595

31. HMR_0511, EC 2.3.1.15
   (8Z,11Z)-eicosadienoyl-CoA + sn-glycerol-3-phosphate => 1-acylglycerol-3P-8,11-eico + CoA  (cytosol)
   Genes: Gpam or Gpat3 or Gpat4 or Gpat2
   Evidence: PMID 12573444, 17170135, 17389595

32. HMR_0512, EC 2.3.1.15
   (5Z,8Z,11Z)-eicosatrienoyl-CoA + sn-glycerol-3-phosphate => 1-acylglycerol-3P-5,8,11-eico + CoA  (cytosol)
   Genes: Gpam or Gpat3 or Gpat4 or Gpat2
   Evidence: PMID 12573444, 17170135, 17389595

33. HMR_0513, EC 2.3.1.15
   heneicosanoyl-CoA + sn-glycerol-3-phosphate => 1-acylglycerol-3P-heneico + CoA  (cytosol)
   Genes: Gpam or Gpat3 or Gpat4 or Gpat2

34. HMR_0514, EC 2.3.1.15
   docosanoyl-CoA + sn-glycerol-3-phosphate => 1-acylglycerol-3P-docosa + CoA  (cytosol)
   Genes: Gpam or Gpat3 or Gpat4 or Gpat2
   Evidence: PMID 12573444, 17170135, 17389595

35. HMR_0515, EC 2.3.1.15
   (13Z)-docosenoyl-CoA + sn-glycerol-3-phosphate => 1-acylglycerol-3P-13-docose + CoA  (cytosol)
   Genes: Gpam or Gpat3 or Gpat4 or Gpat2
   Evidence: PMID 12573444, 17170135, 17389595

36. HMR_0516, EC 2.3.1.15
   (11Z)-docosenoyl-CoA + sn-glycerol-3-phosphate => 1-acylglycerol-3P-11-docose + CoA  (cytosol)
   Genes: Gpam or Gpat3 or Gpat4 or Gpat2
   Evidence: PMID 12573444, 17170135, 17389595

37. HMR_0517, EC 2.3.1.15
   sn-glycerol-3-phosphate + tricosanoyl-CoA => 1-acylglycerol-3P-trico + CoA  (cytosol)
   Genes: Gpam or Gpat3 or Gpat4 or Gpat2
   Evidence: PMID 12573444, 17170135, 17389595

38. HMR_0518, EC 2.3.1.15
   sn-glycerol-3-phosphate + tetracosanoyl-CoA => 1-acylglycerol-3P-tetraco + CoA  (cytosol)
   Genes: Gpam or Gpat3 or Gpat4 or Gpat2
   Evidence: PMID 12573444, 17170135, 17389595

39. HMR_0519, EC 2.3.1.15
   (15Z)-tetracosenoyl-CoA + sn-glycerol-3-phosphate => 1-acylglycerol-3P-15-tetra + CoA  (cytosol)
   Genes: Gpam or Gpat3 or Gpat4 or Gpat2
   Evidence: PMID 12573444, 17170135, 17389595

40. HMR_0520, EC 2.3.1.15
   hexacosanoyl-CoA + sn-glycerol-3-phosphate => 1-acylglycerol-3P-hexacosa + CoA  (cytosol)
   Genes: Gpam or Gpat3 or Gpat4 or Gpat2
   Evidence: PMID 12573444, 17170135, 17389595

41. HMR_0521, EC 2.3.1.15
   hexacosenoyl-CoA + sn-glycerol-3-phosphate => 1-acylglycerol-3P-hexecose + CoA  (cytosol)
   Genes: Gpam or Gpat3 or Gpat4 or Gpat2
   Evidence: PMID 12573444, 17170135, 17389595

42. HMR_0522, EC 2.3.1.15
   linolenoyl-CoA + sn-glycerol-3-phosphate => 1-acylglycerol-3P-linolen + CoA  (cytosol)
   Genes: Gpam or Gpat3 or Gpat4 or Gpat2
   Evidence: PMID 12573444, 17170135, 17389595

43. HMR_0523, EC 2.3.1.15
   (6Z,9Z,12Z,15Z)-octadecatetraenoyl-CoA + sn-glycerol-3-phosphate => 1-acylglycerol-3P-6,9,12,15-octa + CoA  (cytosol)
   Genes: Gpam or Gpat3 or Gpat4 or Gpat2
   Evidence: PMID 12573444, 17170135, 17389595

44. HMR_0524, EC 2.3.1.15
   (8Z,11Z,14Z,17Z)-eicosatetraenoyl-CoA + sn-glycerol-3-phosphate => 1-acylglycerol-3P-8,11,14,17-eico + CoA  (cytosol)
   Genes: Gpam or Gpat3 or Gpat4 or Gpat2
   Evidence: PMID 12573444, 17170135, 17389595

45. HMR_0525, EC 2.3.1.15
   (5Z,8Z,11Z,14Z,17Z)-eicosapentaenoyl-CoA + sn-glycerol-3-phosphate => 1-acylglycerol-3P-5,8,11,14,17-eico + CoA  (cytosol)
   Genes: Gpam or Gpat3 or Gpat4 or Gpat2
   Evidence: PMID 12573444, 17170135, 17389595

46. HMR_0526, EC 2.3.1.15
   (7Z,10Z,13Z,16Z,19Z)-docosapentaenoyl-CoA + sn-glycerol-3-phosphate => 1-acylglycerol-3P-7,10,13,16,19-docosa + CoA  (cytosol)
   Genes: Gpam or Gpat3 or Gpat4 or Gpat2
   Evidence: PMID 12573444, 17170135, 17389595

47. HMR_0527, EC 2.3.1.15
   (9Z,12Z,15Z,18Z,21Z)-tetracosapentaenoyl-CoA + sn-glycerol-3-phosphate => 1-acylglycerol-3P-9,12,15,18,21-tetra + CoA  (cytosol)
   Genes: Gpam or Gpat3 or Gpat4 or Gpat2
   Evidence: PMID 12573444, 17170135, 17389595

48. HMR_0528, EC 2.3.1.15
   (6Z,9Z,12Z,15Z,18Z,21Z)-tetracosahexaenoyl-CoA + sn-glycerol-3-phosphate => 1-acylglycerol-3P-6,9,12,15,18,21-tetra + CoA  (cytosol)
   Genes: Gpam or Gpat3 or Gpat4 or Gpat2
   Evidence: PMID 12573444, 17170135, 17389595

49. HMR_0529, EC 2.3.1.15
   (4Z,7Z,10Z,13Z,16Z,19Z)-docosahexaenoyl-CoA + sn-glycerol-3-phosphate => 1-acylglycerol-3P-4,7,10,13,16,19-doco + CoA  (cytosol)
   Genes: Gpam or Gpat3 or Gpat4 or Gpat2
   Evidence: PMID 12573444, 17170135, 17389595

50. HMR_0530, EC 2.3.1.15
   (11Z,14Z,17Z)-eicosatrienoyl-CoA + sn-glycerol-3-phosphate => 1-acylglycerol-3P-11,14,17-eico + CoA  (cytosol)
   Genes: Gpam or Gpat3 or Gpat4 or Gpat2
   Evidence: PMID 12573444, 17170135, 17389595

51. HMR_0531, EC 2.3.1.15
   13,16,19-docosatrienoyl-CoA + sn-glycerol-3-phosphate => 1-acylglycerol-3P-13,16,19-doco + CoA  (cytosol)
   Genes: Gpam or Gpat3 or Gpat4 or Gpat2
   Evidence: PMID 12573444, 17170135, 17389595

52. HMR_0532, EC 2.3.1.15
   10,13,16,19-docosatetraenoyl-CoA + sn-glycerol-3-phosphate => 1-acylglycerol-3P-10,13,16,19-doco + CoA  (cytosol)
   Genes: Gpam or Gpat3 or Gpat4 or Gpat2
   Evidence: PMID 12573444, 17170135, 17389595

53. HMR_0533, EC 2.3.1.15
   12,15,18,21-tetracosatetraenoyl-CoA + sn-glycerol-3-phosphate => 1-acylglycerol-3P-12,15,18,21-tetra + CoA  (cytosol)
   Genes: Gpam or Gpat3 or Gpat4 or Gpat2
   Evidence: PMID 12573444, 17170135, 17389595

54. HMR_0534, EC 2.3.1.15
   linoleoyl-CoA + sn-glycerol-3-phosphate => 1-acylglycerol-3P-lin + CoA  (cytosol)
   Genes: Gpam or Gpat3 or Gpat4 or Gpat2
   Evidence: PMID 12573444, 17170135, 17389595

55. HMR_0535, EC 2.3.1.15
   gamma-linolenoyl-CoA + sn-glycerol-3-phosphate => 1-acylglycerol-3P-gamma-lin + CoA  (cytosol)
   Genes: Gpam or Gpat3 or Gpat4 or Gpat2
   Evidence: PMID 12573444, 17170135, 17389595

56. HMR_0536, EC 2.3.1.15
   dihomo-gamma-linolenoyl-CoA + sn-glycerol-3-phosphate => 1-acylglycerol-3P-dihomo-gamma + CoA  (cytosol)
   Genes: Gpam or Gpat3 or Gpat4 or Gpat2
   Evidence: PMID 12573444, 17170135, 17389595

57. HMR_0537, EC 2.3.1.15
   arachidonyl-CoA + sn-glycerol-3-phosphate => 1-acylglycerol-3P-arach + CoA  (cytosol)
   Genes: Gpam or Gpat3 or Gpat4 or Gpat2
   Evidence: PMID 12573444, 17170135, 17389595

58. HMR_0538, EC 2.3.1.15
   (7Z,10Z,13Z,16Z)-docosatetraenoyl-CoA + sn-glycerol-3-phosphate => 1-acylglycerol-3P-7,10,13,16-docosa + CoA  (cytosol)
   Genes: Gpam or Gpat3 or Gpat4 or Gpat2
   Evidence: PMID 12573444, 17170135, 17389595

59. HMR_0539, EC 2.3.1.15
   (9Z,12Z,15Z,18Z)-tetracosatetraenoyl-CoA + sn-glycerol-3-phosphate => 1-acylglycerol-3P-9,12,15,18-tetraco + CoA  (cytosol)
   Genes: Gpam or Gpat3 or Gpat4 or Gpat2
   Evidence: PMID 12573444, 17170135, 17389595

60. HMR_0540, EC 2.3.1.15
   (6Z,9Z,12Z,15Z,18Z)-tetracosapentaenoyl-CoA + sn-glycerol-3-phosphate => 1-acylglycerol-3P-6,9,12,15,18-tetraco + CoA  (cytosol)
   Genes: Gpam or Gpat3 or Gpat4 or Gpat2
   Evidence: PMID 12573444, 17170135, 17389595

61. HMR_0541, EC 2.3.1.15
   (4Z,7Z,10Z,13Z,16Z)-docosapentaenoyl-CoA + sn-glycerol-3-phosphate => 1-acylglycerol-3P-4,7,10,13,16-docosa + CoA  (cytosol)
   Genes: Gpam or Gpat3 or Gpat4 or Gpat2
   Evidence: PMID 12573444, 17170135, 17389595

62. HMR_0542, EC 2.3.1.15
   (11Z,14Z)-eicosadienoyl-CoA + sn-glycerol-3-phosphate => 1-acylglycerol-3P-11,14-eicosa + CoA  (cytosol)
   Genes: Gpam or Gpat3 or Gpat4 or Gpat2
   Evidence: PMID 12573444, 17170135, 17389595

63. HMR_0543, EC 2.3.1.15
   (13Z,16Z)-docosadienoyl-CoA + sn-glycerol-3-phosphate => 1-acylglycerol-3P-13,16-docosa + CoA  (cytosol)
   Genes: Gpam or Gpat3 or Gpat4 or Gpat2
   Evidence: PMID 12573444, 17170135, 17389595

64. HMR_0544, EC 2.3.1.15
   10,13,16-docosatrienoyl-CoA + sn-glycerol-3-phosphate => 1-acylglycerol-3P-10,13,16-docosa + CoA  (cytosol)
   Genes: Gpam or Gpat3 or Gpat4 or Gpat2
   Evidence: PMID 12573444, 17170135, 17389595

65. HMR_0673, EC 2.7.1.94
   1-acylglycerol-LD-TG1 pool + ATP => ADP + H+ + 1-acylglycerol-3P pool  (cytosol)
   Genes: Agk

66. HMR_0588, EC 2.3.1.51
   1-acylglycerol-3P pool + acyl-CoA pool => CoA + phosphatidate-LD-TAG pool  (cytosol)
   Genes: Abhd5 or Mboat1 or Agpat1 or Lclat1 or Agpat5 or Agpat4 or Agpat2 or Mboat2 or Agpat3
   Evidence: PMID 16620771

67. HMR_0596, EC 3.1.3.4
   H2O + phosphatidate-LD-TAG pool => 1,2-diacylglycerol-LD-TAG pool + Pi  (cytosol)
   Genes: MGP_PahariEiJ_G0013760 or Plppr2 or Plpp1 or Lpin2 or Plpp5 or Lpin3 or Plppr4 or Plpp3 or Lpin1 or Plpp2 or Plppr3
   Evidence: PMID 15258914, 8403799

68. HMR_0674, EC 2.7.1.94
   1-acylglycerol-LD-PC pool + ATP => ADP + H+ + 1-acylglycerol-3P pool  (cytosol)
   Genes: Agk

69. HMR_0675, EC 2.7.1.94
   1-acylglycerol-LD-PE pool + ATP => ADP + H+ + 1-acylglycerol-3P pool  (cytosol)
   Genes: Agk

70. HMR_0676, EC 2.7.1.94
   1-acylglycerol-LD-PS pool + ATP => ADP + H+ + 1-acylglycerol-3P pool  (cytosol)
   Genes: Agk

71. HMR_0677, EC 2.7.1.94
   1-acylglycerol-LD-PI pool + ATP => ADP + H+ + 1-acylglycerol-3P pool  (cytosol)
   Genes: Agk

72. Acylglycerol Kinase, EC 2.7.1.94
   1-acylglycerol-LD-SM pool + ATP => ADP + H+ + 1-acylglycerol-3P pool  (cytosol)
   Genes: Agk

73. HMR_4296, EC 4.2.3.2
   ethanolamine-phosphate + H2O => acetaldehyde + H+ + NH3 + Pi  (cytosol)
   Genes: Etnppl
   Evidence: PMID 5498429

74. HMR_4390, EC 3.1.3.1
   DHAP + H2O <=> glycerone + Pi  (extracellular)
   Genes: LOC110321885 or LOC110322154 or LOC110321909 or Alpl
   Evidence: PMID 1730777, 3042787

75. HMR_5254, EC 3.1.1.4
   H2O + PC-LD pool => 2-lysolecithin pool + H+ + fatty acid pool  (lysosome)
   Genes: Pla2g2a or LOC110336749 or LOC110330079 or Pla2g3 or Pla2g6 or Pla2g4c or Pla2g1b or MGP_PahariEiJ_G0025600 or Pla2g4b or Pla2g4e or Pla2g4d or Pla2g4f or Pla2g12a or Pla2g4a or Pla2g2c or Pla2g2f or Pla2g2d or Pla2g5 or Pla2g2e or Plb1 or Pla2g12b
   Evidence: PMID 11275266, 14744027, 7356635

76. HMR_7599, EC 2.7.8.1
   1-alkyl-2-acylglycerol + CDP-ethanolamine => 1-alkyl-2-acylglycerophosphoethanolamine + CMP + H+  (cytosol)
   Genes: Cept1 or Selenoi

Subsystem: Glycerolipid metabolism